Arginine biosynthesis in Olsenella uli DSM 7084

Genome GCF_000143845.1 (Actinomycetota); 6 of 12 orthologous groups present.

- ArgE, Acetylornithine deacetylase (COG0624; EC 3.5.1.16): OLSU_RS00900 (WP_013251057.1, 476 aa), OLSU_RS03500 (WP_013251575.1, 477 aa), OLSU_RS03510 (WP_013251577.1, 470 aa)
- CarA, Carbamoylphosphate synthase small subunit (COG0505; EC 6.3.5.5): OLSU_RS03895 (WP_013251646.1, 417 aa)
- CarB, Carbamoylphosphate synthase large subunit (COG0458; EC 6.3.5.5): OLSU_RS03900 (WP_013251647.1, 1074 aa)
- ArgF, Ornithine carbamoyltransferase (COG0078; EC 2.1.3.3): OLSU_RS04175 (WP_013251702.1, 330 aa), OLSU_RS08735 (WP_013252583.1, 352 aa)
- ArgG, Argininosuccinate synthase (COG0137; EC 6.3.4.5): OLSU_RS08875 (WP_013252606.1, 434 aa)
- ArgH, Argininosuccinate lyase (COG0165; EC 4.3.2.1): OLSU_RS08870 (WP_013252605.1, 470 aa)
Not found in this genome: ArgA (COG1246), ArgJ (COG1364), ArgB (COG0548), ArgC (COG0002), ArgD (COG0160), ArgD (COG4992)
